Gut microbiome atlas model msp_0509: Aminoacyl-tRNA biosynthesis
Organism: Evtepia gabavorus (metagenomic species pangenome msp_0509)
18 reactions.
The model file names no subsystems; reactions are grouped by the subsystem or pathway that their identifiers have in BiGG, VMH, KEGG or MetaCyc, so a group may be only a fragment of its pathway.

1. L-Tyrosine:tRNA(Tyr) ligase (AMP-forming), EC 6.1.1.1
   ATP + H+ + L-Tyrosine + tRNA(Tyr) → PPi + AMP + L-Tyrosyl-tRNA(Tyr)  (cytosol)

2. L-Alanine:tRNA(Ala) ligase (AMP-forming), EC 6.1.1.7
   ATP + L-Alanine + H+ + tRNA(Ala) → PPi + AMP + L-Alanyl-tRNA  (cytosol)

3. L-Arginine:tRNA(Arg) ligase (AMP-forming), EC 6.1.1.19
   ATP + L-Arginine + H+ + tRNA(Arg) → PPi + AMP + L-Arginyl-tRNA  (cytosol)

4. L-Asparagine:tRNA(Asn) ligase (AMP-forming), EC 6.1.1.22
   ATP + H+ + L-Asparagine + tRNA(Asn) → PPi + AMP + Asn-tRNA(Asn)  (cytosol)

5. L-Cysteine:tRNA(Cys) ligase (AMP-forming), EC 6.1.1.16
   ATP + H+ + L-Cysteine + tRNA(Cys) → PPi + AMP + L-Cysteinyl-tRNA(Cys)  (cytosol)

6. L-Glutamine:tRNA(Gln) ligase (AMP-forming), EC 6.1.1.18
   ATP + L-Glutamine + H+ + tRNA(Gln) → PPi + AMP + Gln-tRNA(Gln)  (cytosol)

7. Glycine:tRNA(Gly) ligase (AMP-forming), EC 6.1.1.14
   ATP + Glycine + H+ + tRNA(Gly) → PPi + AMP + Glycyl-tRNA(Gly)  (cytosol)

8. L-Histidine:tRNA(His) ligase (AMP-forming), EC 6.1.1.21
   ATP + H+ + L-Histidine + tRNA(His) → PPi + AMP + L-Histidyl-tRNA(His)  (cytosol)

9. L-Isoleucine:tRNA(Ile) ligase (AMP-forming), EC 6.1.1.5
   ATP + H+ + L-Isoleucine + tRNA(Ile) → PPi + AMP + L-Isoleucyl-tRNA(Ile)  (cytosol)

10. L-Leucine:tRNA(Leu) ligase (AMP-forming), EC 6.1.1.4
   ATP + H+ + L-Leucine + tRNA(Leu) → PPi + AMP + L-Leucyl-tRNA  (cytosol)

11. L-Methionine:tRNAMet ligase (AMP-forming), EC 6.1.1.10
   ATP + L-Methionine + H+ + tRNA(Met) → PPi + AMP + L-Methionyl-tRNA  (cytosol)

12. L-Phenylalanine:tRNA(Ala) ligase (AMP-forming), EC 6.1.1.20
   ATP + L-Phenylalanine + H+ + tRNA(Phe) → PPi + AMP + L-Phenylalanyl-tRNA(Phe)  (cytosol)

13. L-Proline:tRNA(Pro) ligase (AMP-forming), EC 6.1.1.15
   ATP + H+ + L-Proline + tRNA(Pro) → PPi + AMP + L-Prolyl-tRNA(Pro)  (cytosol)

14. L-Serine:tRNA(Ser) ligase (AMP-forming), EC 6.1.1.11
   ATP + L-Serine + tRNA(Ser) → PPi + AMP + L-Seryl-tRNA(Ser)  (cytosol)

15. L-Threonine:tRNA(Thr) ligase (AMP-forming), EC 6.1.1.3
   ATP + L-Threonine + tRNA(Thr) → PPi + AMP + L-Threonyl-tRNA(Thr)  (cytosol)

16. L-Tryptophan -tRNA(Trp) ligase (AMP-forming), EC 6.1.1.2
   ATP + L-Tryptophan + H+ + tRNA(Trp) → PPi + AMP + L-Tryptophanyl-tRNA(Trp)  (cytosol)

17. L-Valine:tRNAVal ligase (AMP-forming), EC 6.1.1.9
   ATP + H+ + L-Valine + tRNA(Val) → PPi + AMP + L-Valyl-tRNA(Val)  (cytosol)

18. L-Aspartate:tRNA(Asp) ligase (AMP-forming), EC 6.1.1.12, 6.1.1.23
   ATP + L-Aspartate + H+ + tRNA(Asp) → PPi + AMP + L-Aspartyl-tRNA(Asp)  (cytosol)